A KEGG organism pathway
Organism: Shewanella vesiculosa (Prokaryotes > Bacteria > other Gammaproteobacteria > Shewanella)
Projected from a reference pathway through KEGG orthologs, so not all of it need apply to this organism.
Only part of this genome's gene assignments is listed here.

Genes
rpoA (KDH10_002869): DNA-directed RNA polymerase subunit alpha [K03040; EC 2.7.7.6]
rpoB (KDH10_002901): DNA-directed RNA polymerase subunit beta [K03043; EC 2.7.7.6]
rpoZ (KDH10_002665): DNA-directed RNA polymerase subunit omega [K03060; EC 2.7.7.6]

Name of this pathway: RNA polymerase - Shewanella vesiculosa
KEGG pathway svm03020
Class: Genetic Information Processing > Transcription
